# Phenylalanine, tyrosine and tryptophan biosynthesis - Nodularia spumigena
KEGG pathway nsp00400
Organism: Nodularia spumigena (Prokaryotes > Bacteria > Cyanobacteriota > Nodularia)
Projected from a reference pathway through KEGG orthologs, so not all of it need apply to this organism.
Class: Metabolism > Amino acid metabolism

[Reactions]
- Phosphoenolpyruvate + D-Erythrose 4-phosphate => 2-Dehydro-3-deoxy-D-arabino-heptonate 7-phosphate. Phosphoenolpyruvate + D-Erythrose 4-phosphate + H2O <=> 2-Dehydro-3-deoxy-D-arabino-heptonate 7-phosphate + Orthophosphate (R01826, EC 2.5.1.54). Catalysed by 3-deoxy-7-phosphoheptulonate synthase: aroF (BMF81_02515); 3-deoxy-7-phosphoheptulonate synthase: aroA (BMF81_02510).
- 5-O-(1-Carboxyvinyl)-3-phosphoshikimate => Chorismate. 5-O-(1-Carboxyvinyl)-3-phosphoshikimate <=> Chorismate + Orthophosphate (R01714, EC 4.2.3.5). Catalysed by chorismate synthase: aroC (BMF81_04523).
- Chorismate => Anthranilate. Chorismate + Ammonia <=> Anthranilate + Pyruvate + H2O (R00985, EC 4.1.3.27). Catalysed by anthranilate synthase component II: trpG (BMF81_02767).
- Chorismate => Anthranilate. Chorismate + L-Glutamine <=> Anthranilate + Pyruvate + L-Glutamate (R00986, EC 4.1.3.27). Catalysed by anthranilate synthase component II: trpG.
- N-(5-Phospho-D-ribosyl)anthranilate <=> 1-(2-Carboxyphenylamino)-1-deoxy-D-ribulose 5-phosphate (R03509, EC 5.3.1.24). Catalysed by phosphoribosylanthranilate isomerase: trpF (BMF81_00458).
- 1-(2-Carboxyphenylamino)-1-deoxy-D-ribulose 5-phosphate <=> Indoleglycerol phosphate. 1-(2-Carboxyphenylamino)-1-deoxy-D-ribulose 5-phosphate <=> Indoleglycerol phosphate + CO2 + H2O (R03508, EC 4.1.1.48). Catalysed by indole-3-glycerol phosphate synthase: trpC (BMF81_03714), trpC_2 (BMF81_03941).
- Chorismate <=> Prephenate (R01715, EC 5.4.99.5). Catalysed by chorismate mutase: aroH (BMF81_03193).
- L-Arogenate => L-Tyrosine. L-Arogenate + NADP+ <=> L-Tyrosine + CO2 + NADPH + H+ (R00733, EC 1.3.1.78). Catalysed by arogenate dehydrogenase (NADP+): BMF81_02506.
